Organism: Cajanus cajan
Source: PlantRegMap
Method: promoter motif matches that lie in conserved elements or pass the FunTFBS conservation filter

Targets with a functional binding site (FunTFBS) (179):
C.cajan_15633, C.cajan_41436, C.cajan_25284, C.cajan_01596, C.cajan_20439, C.cajan_39607, C.cajan_22048, C.cajan_03473, C.cajan_21145, C.cajan_28142, C.cajan_24349, C.cajan_10079, C.cajan_06786, C.cajan_11476, C.cajan_35193, C.cajan_00483, C.cajan_32924, C.cajan_07480, C.cajan_10509, C.cajan_38513, C.cajan_10689, C.cajan_01031, C.cajan_30364, C.cajan_10962, C.cajan_25957,
C.cajan_07837, C.cajan_22006, C.cajan_30053, C.cajan_03745, C.cajan_00188, C.cajan_25712, C.cajan_07209, C.cajan_24517, C.cajan_40429, C.cajan_01980, C.cajan_19392, C.cajan_20568, C.cajan_26371, C.cajan_02644, C.cajan_15443, C.cajan_44509, C.cajan_06723, C.cajan_05799, C.cajan_39068, C.cajan_35459, C.cajan_29906, C.cajan_29488, C.cajan_07115, C.cajan_16380, C.cajan_20420,
C.cajan_39146, C.cajan_09968, C.cajan_33539, C.cajan_18878, C.cajan_35950, C.cajan_22128, C.cajan_25148, C.cajan_21301, C.cajan_05624, C.cajan_31946, C.cajan_05717, C.cajan_33257, C.cajan_07287, C.cajan_02496, C.cajan_27606, C.cajan_21189, C.cajan_26829, C.cajan_13651, C.cajan_05027, C.cajan_38075, C.cajan_33930, C.cajan_42616, C.cajan_20356, C.cajan_03643, C.cajan_13336,
C.cajan_31486, C.cajan_14699, C.cajan_05618, C.cajan_26830, C.cajan_32362, C.cajan_39712, C.cajan_09744, C.cajan_11762, C.cajan_19748, C.cajan_13630, C.cajan_03109, C.cajan_32950, C.cajan_14026, C.cajan_27308, C.cajan_25335, C.cajan_13602, C.cajan_38486, C.cajan_07515, C.cajan_16301, C.cajan_32574, C.cajan_42958, C.cajan_14718, C.cajan_12443, C.cajan_16993, C.cajan_29188,
C.cajan_09541, C.cajan_10031, C.cajan_04883, C.cajan_03653, C.cajan_23806, C.cajan_26690, C.cajan_10917, C.cajan_24075, C.cajan_26947, C.cajan_16734, C.cajan_18047, C.cajan_33392, C.cajan_05102, C.cajan_00957, C.cajan_00688, C.cajan_41238, C.cajan_38966, C.cajan_09145, C.cajan_02471, C.cajan_21317, C.cajan_42369, C.cajan_09515, C.cajan_33630, C.cajan_35463, C.cajan_20954,
C.cajan_06707, C.cajan_26778, C.cajan_14876, C.cajan_21071, C.cajan_12910, C.cajan_08285, C.cajan_32194, C.cajan_06251, C.cajan_10714, C.cajan_26689, C.cajan_46834, C.cajan_40916, C.cajan_08668, C.cajan_31076, C.cajan_09539, C.cajan_28168, C.cajan_15002, C.cajan_39019, C.cajan_15607, C.cajan_10152, C.cajan_25746, C.cajan_39982, C.cajan_17181, C.cajan_43894, C.cajan_22090,
C.cajan_14634, C.cajan_04863, C.cajan_09069, C.cajan_10836, C.cajan_29410, C.cajan_03397, C.cajan_31097, C.cajan_29851, C.cajan_13720, C.cajan_01684, C.cajan_01313, C.cajan_11895, C.cajan_17045, C.cajan_09538, C.cajan_39868, C.cajan_12062, C.cajan_30682, C.cajan_22902, C.cajan_23307, C.cajan_11945, C.cajan_37776, C.cajan_38043, C.cajan_48582, C.cajan_27725, C.cajan_09090,
C.cajan_09016, C.cajan_41935, C.cajan_20567, C.cajan_08324

Targets with a motif in a conserved element (348):
C.cajan_40820, C.cajan_23476, C.cajan_10486, C.cajan_00649, C.cajan_19400, C.cajan_13225, C.cajan_38910, C.cajan_33135, C.cajan_29539, C.cajan_13623, C.cajan_02639, C.cajan_46139, C.cajan_45211, C.cajan_05841, C.cajan_05107, C.cajan_16049, C.cajan_30731, C.cajan_06626, C.cajan_13566, C.cajan_13269, C.cajan_14828, C.cajan_16745, C.cajan_19884, C.cajan_40067, C.cajan_06087,
C.cajan_38336, C.cajan_24731, C.cajan_39739, C.cajan_07095, C.cajan_12899, C.cajan_33558, C.cajan_24944, C.cajan_15157, C.cajan_04106, C.cajan_39279, C.cajan_07110, C.cajan_03106, C.cajan_44806, C.cajan_06870, C.cajan_04048, C.cajan_28622, C.cajan_04137, C.cajan_20847, C.cajan_38076, C.cajan_40496, C.cajan_10448, C.cajan_02996, C.cajan_34190, C.cajan_05185, C.cajan_42959,
C.cajan_08705, C.cajan_39349, C.cajan_26922, C.cajan_07230, C.cajan_41560, C.cajan_08715, C.cajan_01713, C.cajan_12750, C.cajan_20444, C.cajan_38114, C.cajan_01056, C.cajan_01896, C.cajan_35869, C.cajan_25516, C.cajan_16668, C.cajan_23962, C.cajan_25794, C.cajan_07931, C.cajan_31142, C.cajan_36226, C.cajan_28150, C.cajan_37971, C.cajan_09646, C.cajan_13096, C.cajan_28278,
C.cajan_27312, C.cajan_33049, C.cajan_11290, C.cajan_46132, C.cajan_33500, C.cajan_17385, C.cajan_13514, C.cajan_08038, C.cajan_01723, C.cajan_09129, C.cajan_27125, C.cajan_11069, C.cajan_40451, C.cajan_05838, C.cajan_05403, C.cajan_16383, C.cajan_17066, C.cajan_17890, C.cajan_08486, C.cajan_21742, C.cajan_24653, C.cajan_20004, C.cajan_10084, C.cajan_18625, C.cajan_39704,
C.cajan_21698, C.cajan_21063, C.cajan_13606, C.cajan_29100, C.cajan_29197, C.cajan_10739, C.cajan_38226, C.cajan_37900, C.cajan_10345, C.cajan_31129, C.cajan_24564, C.cajan_08303, C.cajan_25833, C.cajan_00532, C.cajan_17245, C.cajan_32294, C.cajan_00348, C.cajan_14476, C.cajan_00976, C.cajan_04043, C.cajan_27967, C.cajan_16709, C.cajan_01282, C.cajan_38228, C.cajan_38151,
C.cajan_39554, C.cajan_21944, C.cajan_12986, C.cajan_20461, C.cajan_09311, C.cajan_40895, C.cajan_13594, C.cajan_08713, C.cajan_04135, C.cajan_05598, C.cajan_19497, C.cajan_33870, C.cajan_20482, C.cajan_07531, C.cajan_06829, C.cajan_04136, C.cajan_26764, C.cajan_29356, C.cajan_39023, C.cajan_21475, C.cajan_07360, C.cajan_19314, C.cajan_07385, C.cajan_27238, C.cajan_03940,
C.cajan_21636, C.cajan_08483, C.cajan_08437, C.cajan_17838, C.cajan_12636, C.cajan_09467, C.cajan_30035, C.cajan_37794, C.cajan_15679, C.cajan_19586, C.cajan_00592, C.cajan_13107, C.cajan_39553, C.cajan_30706, C.cajan_07443, C.cajan_08423, C.cajan_28369, C.cajan_14726, C.cajan_22149, C.cajan_37536, C.cajan_41044, C.cajan_23468, C.cajan_17057, C.cajan_19832, C.cajan_38224,
C.cajan_08720, C.cajan_24999, C.cajan_13827, C.cajan_23413, C.cajan_20953, C.cajan_13947, C.cajan_03392, C.cajan_04134, C.cajan_36342, C.cajan_02497, C.cajan_15899, C.cajan_10762, C.cajan_07389, C.cajan_12887, C.cajan_21467, C.cajan_39286, C.cajan_04013, C.cajan_25206, C.cajan_34192, C.cajan_26408, C.cajan_16915, C.cajan_25522, C.cajan_39740, C.cajan_16305, C.cajan_06186,
C.cajan_39545, C.cajan_18109, C.cajan_05566, C.cajan_44314, C.cajan_23873, C.cajan_31340, C.cajan_07682, C.cajan_47208, C.cajan_32715, C.cajan_01836, C.cajan_13410, C.cajan_22766, C.cajan_15553, C.cajan_00328, C.cajan_31071, C.cajan_16961, C.cajan_29078, C.cajan_30583, C.cajan_15697, C.cajan_42530, C.cajan_15785, C.cajan_23710, C.cajan_25024, C.cajan_28143, C.cajan_26813,
C.cajan_01304, C.cajan_27920, C.cajan_05720, C.cajan_04479, C.cajan_11763, C.cajan_04221, C.cajan_28337, C.cajan_12003, C.cajan_35622, C.cajan_00064, C.cajan_38497, C.cajan_33287, C.cajan_32687, C.cajan_37334, C.cajan_29453, C.cajan_26201, C.cajan_30705, C.cajan_41559, C.cajan_39992, C.cajan_23582, C.cajan_35404, C.cajan_03886, C.cajan_04559, C.cajan_29362, C.cajan_10653,
C.cajan_41798, C.cajan_04682, C.cajan_26632, C.cajan_05527, C.cajan_13596, C.cajan_34926, C.cajan_25213, C.cajan_17239, C.cajan_03912, C.cajan_44178, C.cajan_00892, C.cajan_08405, C.cajan_43503, C.cajan_43470, C.cajan_05299, C.cajan_04281, C.cajan_34000, C.cajan_17698, C.cajan_17114, C.cajan_08656, C.cajan_38961, C.cajan_36259, C.cajan_08929, C.cajan_02100, C.cajan_24192,
C.cajan_34129, C.cajan_19620, C.cajan_06643, C.cajan_25592, C.cajan_18851, C.cajan_14221, C.cajan_25716, C.cajan_37495, C.cajan_01578, C.cajan_07410, C.cajan_38129, C.cajan_45350, C.cajan_24714, C.cajan_16122, C.cajan_13940, C.cajan_15614, C.cajan_19533, C.cajan_16901, C.cajan_38603, C.cajan_07512, C.cajan_34060, C.cajan_05377, C.cajan_10821, C.cajan_32962, C.cajan_39397,
C.cajan_03908, C.cajan_19920, C.cajan_09035, C.cajan_12625, C.cajan_04231, C.cajan_06509, C.cajan_21177, C.cajan_16143, C.cajan_29633, C.cajan_08422, C.cajan_23990, C.cajan_00646, C.cajan_07470, C.cajan_43724, C.cajan_27198, C.cajan_10153, C.cajan_09714, C.cajan_19594, C.cajan_10480, C.cajan_43850, C.cajan_30999, C.cajan_38222, C.cajan_00477, C.cajan_16801, C.cajan_20022,
C.cajan_29704, C.cajan_44498, C.cajan_02694, C.cajan_19459, C.cajan_12692, C.cajan_23241, C.cajan_35785, C.cajan_20867, C.cajan_28074, C.cajan_00369, C.cajan_07944, C.cajan_29458, C.cajan_28159, C.cajan_31227, C.cajan_14902, C.cajan_11897, C.cajan_20131, C.cajan_00196, C.cajan_26285, C.cajan_26775, C.cajan_22601, C.cajan_19478, C.cajan_02744

Regulon: C.cajan_10840 targets
